Ergosterol biosynthesis in Lodderomyces orthopsilosis Co 90-125

Class: Steroid metabolism. Proteins placed by automatic annotation (unreviewed entries).

Sub-pathway: ergosterol from zymosterol
Step 1 of 5: sterol 24-C-methyltransferase (EC 2.1.1.41). Genes: CORT_0C04430 (H8X2V6)
  zymosterol + S-adenosyl-L-methionine = fecosterol + S-adenosyl-L-homocysteine + H(+) [RHEA:21128]

Not placed at a step:
Other members. Genes: CORT_0B11000 (H8X277), CORT_0D01540 (H8X4R0)
